A KEGG organism pathway
Organism: Bacillus thuringiensis serovar konkukian 97-27 (Prokaryotes > Bacteria > Bacilli > Bacillus)
Projected from a reference pathway through KEGG orthologs, so not all of it need apply to this organism.

## Reactions
* 1D-myo-Inositol 3-phosphate => myo-Inositol. 1D-myo-Inositol 3-phosphate + H2O <=> myo-Inositol + Orthophosphate (R01187, EC 3.1.3.25). Catalysed by myo-inositol-1(or 4)-monophosphatase: suhB (BT9727_3703).
* 1-Phosphatidyl-D-myo-inositol => Inositol 1-phosphate. 1-Phosphatidyl-D-myo-inositol + H2O <=> Inositol 1-phosphate + 1,2-Diacyl-sn-glycerol (R03332, EC 3.1.4.3, 4.6.1.13). Catalysed by phospholipase C: plc (BT9727_0587); 1-phosphatidylinositol phosphodiesterase: BT9727_3501.
* Inositol 1-phosphate => myo-Inositol. Inositol 1-phosphate + H2O <=> myo-Inositol + Orthophosphate (R01185, EC 3.1.3.25). Catalysed by myo-inositol-1(or 4)-monophosphatase: suhB.
* myo-Inositol <=> 2,4,6/3,5-Pentahydroxycyclohexanone. myo-Inositol + NAD+ <=> 2,4,6/3,5-Pentahydroxycyclohexanone + NADH + H+ (R01183, EC 1.1.1.18). Catalysed by myo-inositol 2-dehydrogenase / D-chiro-inositol 1-dehydrogenase: BT9727_2295.
* 2,4,6/3,5-Pentahydroxycyclohexanone <=> 3D-3,5/4-Trihydroxycyclohexane-1,2-dione. 2,4,6/3,5-Pentahydroxycyclohexanone <=> 3D-3,5/4-Trihydroxycyclohexane-1,2-dione + H2O (R02782, EC 4.2.1.44). Catalysed by inosose dehydratase: iolE (BT9727_2299).
* 3D-3,5/4-Trihydroxycyclohexane-1,2-dione => 5-Deoxy-D-glucuronate. 3D-3,5/4-Trihydroxycyclohexane-1,2-dione + H2O <=> 5-Deoxy-D-glucuronate (R08603, EC 3.7.1.22). Catalysed by 3D-(3,5/4)-trihydroxycyclohexane-1,2-dione acylhydrolase (decyclizing): iolD (BT9727_2298).
* 5-Deoxy-D-glucuronate <=> 2-Deoxy-5-keto-D-gluconic acid (R08503, EC 5.3.1.30). Catalysed by 5-deoxy-glucuronate isomerase: iolB (BT9727_2301).
* 2-Deoxy-5-keto-D-gluconic acid => 2-Deoxy-5-keto-D-gluconic acid 6-phosphate. 2-Deoxy-5-keto-D-gluconic acid + ATP <=> 2-Deoxy-5-keto-D-gluconic acid 6-phosphate + ADP (R05661, EC 2.7.1.92). Catalysed by 5-dehydro-2-deoxygluconokinase: iolC (BT9727_2296).
* 3-Oxopropanoate => Acetyl-CoA. 3-Oxopropanoate + CoA + NAD+ <=> Acetyl-CoA + CO2 + NADH + H+ (R00705, EC 1.2.1.18, 1.2.1.27). Catalysed by malonate-semialdehyde dehydrogenase (acetylating) / methylmalonate-semialdehyde dehydrogenase: mmsA (BT9727_2130), iolA (BT9727_2297).
* 3-Oxopropanoate => Acetyl-CoA. 3-Oxopropanoate + CoA + NADP+ <=> Acetyl-CoA + CO2 + NADPH + H+ (R00706, EC 1.2.1.18). Catalysed by malonate-semialdehyde dehydrogenase (acetylating) / methylmalonate-semialdehyde dehydrogenase: mmsA, iolA.
* Glycerone phosphate => D-Glyceraldehyde 3-phosphate. D-Glyceraldehyde 3-phosphate <=> Glycerone phosphate (R01015, EC 5.3.1.1). Catalysed by triosephosphate isomerase (TIM): tpiA (BT9727_4816).
* myo-Inositol 4-phosphate => myo-Inositol. myo-Inositol 4-phosphate + H2O <=> myo-Inositol + Orthophosphate (R01186, EC 3.1.3.25). Catalysed by myo-inositol-1(or 4)-monophosphatase: suhB.
* 1D-chiro-Inositol <=> 1-Keto-D-chiro-inositol. 1D-chiro-Inositol + NAD+ <=> 1-Keto-D-chiro-inositol + NADH + H+ (R09951, EC 1.1.1.369). Catalysed by myo-inositol 2-dehydrogenase / D-chiro-inositol 1-dehydrogenase: BT9727_2295.

## Compounds on the reference map, across all species
Acetyl-CoA; D-Glucose 6-phosphate; Glycerone phosphate; D-Glyceraldehyde 3-phosphate; myo-Inositol; D-Glucuronate; 3-Oxopropanoate; D-Tagaturonate; 1,2-Diacyl-sn-glycerol; 2,4,6/3,5-Pentahydroxycyclohexanone; Inositol 1-phosphate; 1-Phosphatidyl-D-myo-inositol; Phytic acid; 1D-myo-Inositol 1,4-bisphosphate; 1D-myo-Inositol 1,3,4-trisphosphate; D-myo-Inositol 1,4,5-trisphosphate; 1D-myo-Inositol 1,3,4,5-tetrakisphosphate; 1-Phosphatidyl-1D-myo-inositol 4-phosphate; 1D-myo-Inositol 1,3,4,5,6-pentakisphosphate; myo-Inositol 4-phosphate; D-Bornesitol; L-Bornesitol; 1D-myo-Inositol 3-phosphate; D-myo-Inositol 1,3-bisphosphate; D-myo-Inositol 3,4-bisphosphate; 3D-3,5/4-Trihydroxycyclohexane-1,2-dione; 1D-myo-Inositol 1,3,4,6-tetrakisphosphate; 1D-myo-Inositol 3,4,5,6-tetrakisphosphate; 1-Phosphatidyl-1D-myo-inositol 3-phosphate; D-myo-Inositol 1,2,4,5,6-pentakisphosphate; Inositol 1,2,3,5,6-pentakisphosphate; 1-Phosphatidyl-D-myo-inositol 4,5-bisphosphate; Phosphatidylinositol-3,4,5-trisphosphate; scyllo-Inositol; 2-Deoxy-5-keto-D-gluconic acid; 2-Deoxy-5-keto-D-gluconic acid 6-phosphate; 1-Phosphatidyl-1D-myo-inositol 3,4-bisphosphate; 1D-myo-Inositol 1,4,5,6-tetrakisphosphate; 1-Phosphatidyl-1D-myo-inositol 3,5-bisphosphate; 1-Phosphatidyl-1D-myo-inositol 5-phosphate; 5-Deoxy-D-glucuronate; CDP-1L-myo-inositol; Bis(1L-myo-inositol)-3,1'-phosphate 1-phosphate; 1D-chiro-Inositol; 1-Keto-D-chiro-inositol; 3-Dehydro-scyllo-inosose; 5-Dehydro-L-gluconate

The pathway described above: Inositol phosphate metabolism - Bacillus thuringiensis serovar konkukian 97-27
KEGG pathway btk00562
Class: Metabolism > Carbohydrate metabolism

## Related pathways
* Glycolysis / Gluconeogenesis; Citrate cycle (TCA cycle); Pentose and glucuronate interconversions; Glycerophospholipid metabolism
